Organism: Pontibacillus halophilus JSM 076056 = DSM 19796. Proteins placed by automatic annotation (unreviewed entries).

Sub-pathway: 5-phospho-alpha-D-ribose 1-diphosphate from D-ribose 5-phosphate (route I)
Step 1 of 1: ribose-phosphate diphosphokinase (EC 2.7.6.1). Genes: prs (N781_08540, A0A0A5GFU5)
  D-ribose 5-phosphate + ATP = 5-phospho-alpha-D-ribose 1-diphosphate + AMP + H(+) [RHEA:15609]

Not placed at a step:
Member: phosphopentomutase (EC 5.4.2.7). Genes: deoB (N781_18240, A0A0A5GJQ4)
  2-deoxy-alpha-D-ribose 1-phosphate = 2-deoxy-D-ribose 5-phosphate [RHEA:27658]
  alpha-D-ribose 1-phosphate = D-ribose 5-phosphate [RHEA:18793]

Pathway: 5-phospho-alpha-D-ribose 1-diphosphate biosynthesis (metabolic intermediate biosynthesis) in Pontibacillus halophilus JSM 076056 = DSM 19796.
